Metabolic network rhea_AGRFC of Agrobacterium fabrum (strain C58 / ATCC 33970) (Agrobacterium tumefaciens (strain C58)): one group of reactions.

- transaldolase: beta-D-fructose 6-phosphate + D-erythrose 4-phosphate <=> D-glyceraldehyde 3-phosphate + D-sedoheptulose 7-phosphate [generic compartment 1]. Genes: tal
- 1-deoxy-D-xylulose-5-phosphate synthase: D-glyceraldehyde 3-phosphate + H(+) + pyruvate <=> CO2 + 1-deoxy-D-xylulose 5-phosphate [generic compartment 1]. Genes: dxs

Group: Transferases: transferring aldehyde or ketonic groups (EC 2.2)
